# RNA processing > RNA modification > histidine-tRNA maturation > histidine-tRNA guanylyltransferase (ICA)

Organism: Ananas comosus
Source: MapMan bin assignment (PLAZA 5.0)

Genes assigned to this bin (3):
- Aco020772
- LOC109715227 (tRNA(His) guanylyltransferase 1-like)
- Aco030233

Identifier: 16.5.10.1
Parent bin: RNA processing > RNA modification > histidine-tRNA maturation
